tRNA processing

Organism: Bos taurus
Source: Reactome R-BTA-72306; GO: tRNA processing (GO:0008033)

Inferred computationally, by protein orthology, from the curated human pathway; names of forms and residue numbers follow that pathway's proteins.

Part of: Metabolism of RNA
Child pathways:
- tRNA modification in the mitochondrion
- tRNA modification in the nucleus and cytosol

References, PMID: 7759547, 24315934, 26016801, 24917879, 24898039, 20810645, 24490730, 21910628

Genes (sub-pathways included) (2): QNG1, YRDC